Tetrahydrofolate interconversion in Paenibacillus beijingensis

Class: One-carbon metabolism. Proteins placed by automatic annotation (unreviewed entries).

Member: glycine hydroxymethyltransferase (EC 2.1.2.1). Genes: glyA (VN24_08310, A0A0D5NGP6), glyA (VN24_07455, A0A0D5NQV0)
  (6R)-5,10-methylene-5,6,7,8-tetrahydrofolate + glycine + H2O = (6S)-5,6,7,8-tetrahydrofolate + L-serine [RHEA:15481]
Member: methylenetetrahydrofolate reductase (NADH) (EC 1.5.1.54); methylenetetrahydrofolate reductase [NAD(P)H] (EC 1.5.1.20). Genes: VN24_25650 (A0A0D5NPZ3)
  (6S)-5-methyl-5,6,7,8-tetrahydrofolate + NAD(+) = (6R)-5,10-methylene-5,6,7,8-tetrahydrofolate + NADH + H(+) [RHEA:19821]
Member: methenyltetrahydrofolate cyclohydrolase (EC 3.5.4.9); methylenetetrahydrofolate dehydrogenase (NADP(+)) (EC 1.5.1.5). Genes: folD (VN24_25230, A0A0D5NPM3)
  (6R)-5,10-methenyltetrahydrofolate + H2O = (6R)-10-formyltetrahydrofolate + H(+) [RHEA:23700]
  (6R)-5,10-methylene-5,6,7,8-tetrahydrofolate + NADP(+) = (6R)-5,10-methenyltetrahydrofolate + NADPH [RHEA:22812]
Other members. Genes: VN24_20100 (A0A0D5NSI9)
